A KEGG organism pathway
Organism: Kocuria rosea (Prokaryotes > Bacteria > Actinomycetota > Kocuria)
The steps and any description are KEGG's general ones. This genome's genes are matched to them by orthology.

[Reactions]
* L-Selenocysteine => L-Alanine + Hydrogen selenide. L-Selenocysteine + Reduced acceptor <=> Hydrogen selenide + L-Alanine + Acceptor (R03599, EC 4.4.1.16). Catalysed by cysteine desulfurase / selenocysteine lyase: sufS (EQG70_08200).
* Hydrogen selenide => Selenophosphoric acid. ATP + Hydrogen selenide + H2O <=> AMP + Selenophosphoric acid + Orthophosphate (R03595, EC 2.7.9.3). Catalysed by selenide, water dikinase: selD (EQG70_16440).
* L-Seryl-tRNA(Sec) + Selenophosphoric acid => L-Selenocysteinyl-tRNA(Sec). L-Seryl-tRNA(Sec) + Selenophosphoric acid <=> L-Selenocysteinyl-tRNA(Sec) + Orthophosphate (R08219, EC 2.9.1.1). Catalysed by L-seryl-tRNA(Ser) seleniumtransferase: EQG70_16450.
* Selenate => Adenylyl selenate. ATP + Selenate <=> Diphosphate + Adenylyl selenate (R04929, EC 2.7.7.4). Catalysed by sulfate adenylyltransferase subunit 1: EQG70_02990; sulfate adenylyltransferase subunit 2: cysD (EQG70_02985).
* L-Selenocysteine => L-Selenocystathionine. O-Phosphorylhomoserine + L-Selenocysteine <=> L-Selenocystathionine + Orthophosphate (R04944, EC 2.5.1.48). Catalysed by cystathionine gamma-synthase: EQG70_15325, EQG70_14005.
* Selenohomocysteine => L-Selenomethionine. Selenohomocysteine + 5-Methyltetrahydropteroyltri-L-glutamate <=> L-Selenomethionine + Tetrahydropteroyltri-L-glutamate (R09365, EC 2.1.1.14). Catalysed by 5-methyltetrahydropteroyltriglutamate--homocysteine methyltransferase: EQG70_03290, EQG70_03465, EQG70_03470.
* L-Selenomethionine => Selenomethionyl-tRNA(Met). ATP + L-Selenomethionine + tRNA(Met) <=> AMP + Diphosphate + Selenomethionyl-tRNA(Met) (R04773, EC 6.1.1.10). Catalysed by methionyl-tRNA synthetase: EQG70_07365.
* L-Selenocysteine => L-Selenocystathionine. O-Succinyl-L-homoserine + L-Selenocysteine <=> L-Selenocystathionine + Succinate (R04946, EC 2.5.1.48). Catalysed by cystathionine gamma-synthase: EQG70_15325, EQG70_14005.
* Selenite => Hydrogen selenide. Hydrogen selenide + 3 NADP+ + 3 H2O <=> Selenite + 3 NADPH + 5 H+ (R03596, EC 1.8.1.9). Catalysed by thioredoxin reductase (NADPH): trxB (EQG70_17975).
* Methylselenic acid => Methaneselenol. 2 NADPH + 2 H+ + Methylselenic acid <=> 2 NADP+ + 2 H2O + Methaneselenol (R09372, EC 1.8.1.9). Catalysed by thioredoxin reductase (NADPH): trxB.

Name of this pathway: Selenocompound metabolism - Kocuria rosea
KEGG pathway krs00450
Class: Metabolism > Metabolism of other amino acids
